L-arginine biosynthesis in Batrachochytrium dendrobatidis JAM81

Class: Amino-acid biosynthesis. Proteins placed by automatic annotation (unreviewed entries).

Other members. Genes: BATDEDRAFT_9716 (F4NWR2)
